Organism: Pedobacter insulae. Proteins placed by automatic annotation (unreviewed entries).

Sub-pathway: (S)-tetrahydrodipicolinate from L-aspartate
Step 1 of 4: aspartate kinase (EC 2.7.2.4). Genes: SAMN04489864_11319 (A0A1I3A632), SAMN04489864_113116 (A0A1I3A9Z6)
  L-aspartate + ATP = 4-phospho-L-aspartate + ADP [RHEA:23776]
Step 1 of 4: aspartate kinase (EC 2.7.2.4); homoserine dehydrogenase (EC 1.1.1.3). Genes: SAMN04489864_108204 (A0A1I2YZK2)
  L-aspartate + ATP = 4-phospho-L-aspartate + ADP [RHEA:23776]
  L-homoserine + NADP(+) = L-aspartate 4-semialdehyde + NADPH + H(+) [RHEA:15761]
  L-homoserine + NAD(+) = L-aspartate 4-semialdehyde + NADH + H(+) [RHEA:15757]
Step 2 of 4: aspartate-semialdehyde dehydrogenase (EC 1.2.1.11). Genes: asd (SAMN04489864_101505, A0A1I2TNG9)
  L-aspartate 4-semialdehyde + phosphate + NADP(+) = 4-phospho-L-aspartate + NADPH + H(+) [RHEA:24284]
Step 3 of 4: 4-hydroxy-tetrahydrodipicolinate synthase (EC 4.3.3.7). Genes: dapA (SAMN04489864_103254, A0A1I2VXE7)
  L-aspartate 4-semialdehyde + pyruvate = (2S,4S)-4-hydroxy-2,3,4,5-tetrahydrodipicolinate + H2O + H(+) [RHEA:34171]
Step 4 of 4: 4-hydroxy-tetrahydrodipicolinate reductase (EC 1.17.1.8). Genes: dapB (SAMN04489864_110125, A0A1I2ZLW7)
  (S)-2,3,4,5-tetrahydrodipicolinate + NAD(+) + H2O = (2S,4S)-4-hydroxy-2,3,4,5-tetrahydrodipicolinate + NADH + H(+) [RHEA:35323]
  (S)-2,3,4,5-tetrahydrodipicolinate + NADP(+) + H2O = (2S,4S)-4-hydroxy-2,3,4,5-tetrahydrodipicolinate + NADPH + H(+) [RHEA:35331]

Sub-pathway: DL-2,6-diaminopimelate from LL-2,6-diaminopimelate
Step 1 of 1: diaminopimelate epimerase (EC 5.1.1.7). Genes: dapF (SAMN04489864_108107, A0A1I2YV60)
  (2S,6S)-2,6-diaminopimelate = meso-2,6-diaminopimelate [RHEA:15393]

Sub-pathway: L-lysine from DL-2,6-diaminopimelate
Step 1 of 1: diaminopimelate decarboxylase (EC 4.1.1.20). Genes: SAMN04489864_11318 (A0A1I3A5C7)
  meso-2,6-diaminopimelate + H(+) = L-lysine + CO2 [RHEA:15101]

Pathway: L-lysine biosynthesis via DAP pathway (amino-acid biosynthesis) in Pedobacter insulae.
